Carbohydrate metabolism

Organism: Leersia perrieri
Source: Plant Reactome R-LPE-2883407; GO: carbohydrate metabolic process (GO:0005975)

Inferred computationally, by protein orthology, from the curated rice pathway; names of forms and residue numbers follow that pathway's proteins.

Parent pathway: Metabolism and regulation
Sub-pathways:
- CMP-KDO biosynthesis II (from D-arabinose 5-phosphate)
- Cytosolic glycolysis
- Plastid glycolysis
- Calvin cycle
- Dolichyl-diphosphooligosaccharide biosynthesis
- Stachyose biosynthesis
- Cellulose biosynthesis
- Starch biosynthesis
- Sucrose biosynthesis
- GDP-D-rhamnose biosynthesis
- GDP-L-fucose biosynthesis I (from GDP-D-mannose)
- GDP-mannose metabolism
- Peptidoglycan biosynthesis I
- UDP-D-glucuronate biosynthesis (from myo-inositol)
- UDP-D-xylose biosynthesis
- UDP-L-arabinose biosynthesis and transport
- UDP-D-apiose biosynthesis
- Fructan biosynthesis
- Galactose degradation II
- Glycerol degradation I
- Mannose degradation
- Trehalose biosynthesis I
- Trehalose degradation II
- Xylan biosynthesis
- Xyloglucan biosynthesis
- Xylogalacturonan biosynthesis
- Xylose degradation

Genes (sub-pathways included) (156): LPERR01G01150, LPERR01G01740, LPERR01G06000, LPERR01G14350, LPERR01G15640, LPERR01G20380, LPERR01G25000, LPERR01G26550, LPERR01G29540, LPERR01G35590, LPERR01G36440, LPERR01G37940, LPERR01G39700, LPERR02G00440, LPERR02G03140, LPERR02G04560, LPERR02G05130, LPERR02G05600, LPERR02G06750, LPERR02G11750, LPERR02G13000, LPERR02G15110, LPERR02G15140, LPERR02G15450, LPERR02G23540, LPERR02G25040, LPERR02G26440, LPERR02G26450, LPERR02G29150, LPERR02G29200, LPERR02G31820, LPERR03G02150, LPERR03G03200, LPERR03G04530, LPERR03G05560, LPERR03G08050, LPERR03G09440, LPERR03G10510, LPERR03G11050, LPERR03G11060, LPERR03G12830, LPERR03G12840, LPERR03G14640, LPERR03G17780, LPERR03G18830, LPERR03G20890, LPERR03G21180, LPERR03G23870, LPERR03G26400, LPERR03G27770, LPERR03G29180, LPERR03G30610, LPERR03G32410, LPERR03G33990, LPERR04G00040, LPERR04G01450, LPERR04G03140, LPERR04G03440, LPERR04G03590, LPERR04G04800, LPERR04G11640, LPERR04G16170, LPERR04G21040, LPERR04G21480, LPERR04G23050, LPERR04G23870, LPERR04G25490, LPERR05G01460, LPERR05G01530, LPERR05G04460, LPERR05G07400, LPERR05G09060, LPERR05G11330, LPERR05G12200, LPERR05G12550, LPERR05G17300, LPERR05G17930, LPERR05G18870, LPERR05G19650, LPERR05G21200, LPERR05G21330, LPERR05G22710, LPERR06G00680, LPERR06G01810, LPERR06G01820, LPERR06G01890, LPERR06G03680, LPERR06G05270, LPERR06G05600, LPERR06G06510, LPERR06G07610, LPERR06G08880, LPERR06G12560, LPERR06G13210, LPERR06G14850, LPERR06G15310, LPERR06G17250, LPERR06G19230, LPERR06G19810, LPERR06G20030, LPERR06G21980, LPERR06G22110, LPERR06G23440, LPERR07G02300, LPERR07G04330, LPERR07G05000, LPERR07G06050, LPERR07G06070, LPERR07G07430, LPERR07G10800, LPERR07G14050, LPERR07G18660, LPERR07G19300, LPERR07G20800, LPERR07G21990, LPERR07G22550, LPERR07G23940, LPERR08G01710, LPERR08G01810, LPERR08G02050, LPERR08G04950, LPERR08G05100, LPERR08G08660, LPERR08G09250, LPERR08G09690, LPERR08G09730, LPERR08G10650, LPERR08G17590, LPERR09G03150, LPERR09G03820, LPERR09G05790, LPERR09G06420, LPERR09G07490, LPERR09G09260, LPERR09G11730, LPERR09G13110, LPERR09G13570, LPERR09G14690, LPERR10G03360, LPERR10G07960, LPERR10G09310, LPERR10G12300, LPERR10G13680, LPERR10G13900, LPERR10G15560, LPERR11G02120, LPERR11G12980, LPERR11G15360, LPERR12G02220, LPERR12G02890, LPERR12G05360, LPERR12G09010, LPERR12G12610, LPERR12G14560, RBCS, pgi